Dsp
Organism: Mus musculus (translated from human by orthology)
Evidence: text mining, prediction, high-throughput screens or automatic expansion of pathway diagrams; not curated as such by hand
Identifier: E9Q557
Protein name: Desmoplakin

Text-mined or predicted regulation:
1. Satb1 induces transcription of Dsp [ExTRI; PMID 18722016]
2. Tcf12 (Transcription factor 12) induces transcription of Dsp [ExTRI; PMID 9032329]
3. Transcription factors without a cited paper, each regulates transcription of Dsp: Cebpa, Epas1, Esr1, Gata3, Hnf4a, Mitf, Tal1 [PAZAR, DoRothEA confidence D]; Ep300, Foxa2, Tcf4 [ENCODE-proximal]; Etv4, Glyr1, Klf4, Mbd1, Mybl2 [ReMap, DoRothEA confidence D]; Foxa1 [ENCODE-proximal, PAZAR, DoRothEA confidence D]; Stat1 [HOCOMOCO, PAZAR, DoRothEA confidence C]; Tfap2c [ARACNe-GTEx, PAZAR, DoRothEA confidence D]
4. Phosphorylation at Ser2850 by Dsp [REACH; PMID 18474624]